Glycerol degradation via glycerol kinase pathway in Cucumis melo

Class: Polyol metabolism. Proteins placed by automatic annotation (unreviewed entries).

Sub-pathway: sn-glycerol 3-phosphate from glycerol
Step 1 of 1: glycerol kinase (EC 2.7.1.30). Genes: LOC103499817 (A0A1S3CF92)
  glycerol + ATP = sn-glycerol 3-phosphate + ADP + H(+) [RHEA:21644]
